Glycerophospholipid metabolism in Lichenibacterium ramalinae

Class: Membrane lipid metabolism. Proteins placed by automatic annotation (unreviewed entries).

Member: glycerol-3-phosphate dehydrogenase [NAD(P)(+)] (EC 1.1.1.94); glycerol-3-phosphate dehydrogenase (NAD(+)) (EC 1.1.1.8). Genes: gpsA (D3272_10915, A0A4Q2REC9)
  sn-glycerol 3-phosphate + NAD(+) = dihydroxyacetone phosphate + NADH + H(+) [RHEA:11092]
  sn-glycerol 3-phosphate + NADP(+) = dihydroxyacetone phosphate + NADPH + H(+) [RHEA:11096]
